16bestgem Saccharina latissima FEMALE: L-methionine biosynthesis I
Organism: Saccharina latissima
4 reactions and 13 genes.

1. cystathionine gamma-synthase
   O-succinyl-L-homoserine + L-cysteine ⇌ L-cystathionine + succinate + H+  (cytosol)
   Genes: (S_latissima_F_contig92_16954_1) or (S_latissima_F_contig652_14307_1) or (S_latissima_F_contig10_21_1)

2. Beta-cystathionase
   L-cystathionine + H2O → L-homocysteine + pyruvate + ammonium  (cytosol)
   Genes: (S_latissima_F_contig321_9740_1 and S_latissima_F_contig321_9739_1) or (S_latissima_F_contig10_21_1) or (S_latissima_F_contig324_9821_1) or (S_latissima_F_contig928_17044_1) or (S_latissima_F_contig61_13922_1 and S_latissima_F_contig61_13924_1) or (S_latissima_F_contig652_14307_1)

3. 5-methyltetrahydropteroyltri-L-glutamate:L-homocysteine S-methyltransferase
   5-methyltetrahydropteroyl tri-L-glutamate + L-homocysteine → tetrahydropteroyl tri-L-glutamate + L-methionine  (cytosol)
   Genes: (S_latissima_F_contig1769_4898_1 and S_latissima_F_contig1769_4897_1) or (S_latissima_F_contig1769_4898_1) or (S_latissima_F_contig1769_4897_1) or (S_latissima_F_contig498_12485_1)

4. 5-Methyltetrahydrofolate:L-homocysteine S-methyltransferase
   a 5-methyltetrahydrofolate + L-homocysteine → L-methionine + a tetrahydrofolate  (cytosol)
   Genes: (S_latissima_F_contig1769_4898_1 and S_latissima_F_contig1769_4897_1) or (S_latissima_F_contig498_12485_1) or (S_latissima_F_contig1286_2158_1)